# KN540112.1_FG003 targets

Organism: Oryza longistaminata
Source: PlantRegMap
Method: promoter motif matches that lie in conserved elements or pass the FunTFBS conservation filter

Targets with a functional binding site (FunTFBS) (8):
KN538809.1_FG004, KN541247.1_FG005, KN538848.1_FG037, KN538700.1_FG031, KN539358.1_FG008, KN540755.1_FG002, KN539004.1_FG007, KN539311.1_FG009

Targets with a motif in a conserved element (61):
KN538686.1_FG019, KN538686.1_FG167, KN538687.1_FG022, KN538687.1_FG090, KN538691.1_FG145, KN538692.1_FG116, KN538697.1_FG074, KN538699.1_FG086, KN538702.1_FG080, KN538709.1_FG060, KN538712.1_FG054, KN538732.1_FG037, KN538733.1_FG016, KN538749.1_FG005, KN538750.1_FG013, KN538760.1_FG007, KN538765.1_FG051, KN538787.1_FG014, KN538789.1_FG003, KN538800.1_FG045, KN538829.1_FG006, KN538847.1_FG043, KN538850.1_FG033, KN538869.1_FG041, KN538912.1_FG015,
KN538932.1_FG017, KN538969.1_FG022, KN538989.1_FG009, KN539028.1_FG014, KN539076.1_FG015, KN539121.1_FG004, KN539217.1_FG002, KN539228.1_FG001, KN539237.1_FG007, KN539284.1_FG002, KN539477.1_FG008, KN539494.1_FG010, KN539502.1_FG006, KN539510.1_FG005, KN539583.1_FG001, KN539628.1_FG002, KN539661.1_FG007, KN539704.1_FG009, KN539706.1_FG010, KN539708.1_FG005, KN539749.1_FG002, KN539792.1_FG004, KN539797.1_FG001, KN539950.1_FG007, KN540083.1_FG001,
KN540181.1_FG006, KN540264.1_FG001, KN540265.1_FG001, KN540429.1_FG001, KN540448.1_FG001, KN540624.1_FG002, KN541242.1_FG003, KN541320.1_FG002, KN541521.1_FG001, KN542373.1_FG001, KN542510.1_FG002
